Protein glycosylation in Bradyrhizobium amphicarpaeae

Class: Protein modification. Proteins placed by automatic annotation (unreviewed entries).

Other members. Genes: CIT40_06560 (A0A2U8PPR4), CIT40_20135 (A0A2U8PX69)
